Organism: Populus trichocarpa
Source: MapMan bin assignment (PLAZA 5.0)

Genes assigned to this bin (2):
- LOC112324535 (probable galacturonosyltransferase 7)
- LOC18100052 (probable galacturonosyltransferase 7)

MapMan bin: Cell wall organisation > pectin > homogalacturonan > biosynthesis > GAUT1:GAUT7 galacturonosyltransferase heterodimer > component GAUT7
Identifier: 21.3.1.1.1.2
Parent bin: Cell wall organisation > pectin > homogalacturonan > biosynthesis > GAUT1:GAUT7 galacturonosyltransferase heterodimer
